UDP-alpha-D-glucuronate biosynthesis in Fischerella muscicola CCMEE 5323

Class: Nucleotide-sugar biosynthesis. Proteins placed by automatic annotation (unreviewed entries).

Sub-pathway: UDP-alpha-D-glucuronate from UDP-alpha-D-glucose
Step 1 of 1: UDP-glucose 6-dehydrogenase (EC 1.1.1.22). Genes: CEN44_11855 (A0A2N6K3B0)
  UDP-alpha-D-glucose + 2 NAD(+) + H2O = UDP-alpha-D-glucuronate + 2 NADH + 3 H(+) [RHEA:23596]
